Regulon: Rsa1.0_04028.1_g00005.1 targets (part 2 of 2)
Species: Raphanus sativus
Database: PlantRegMap
Method: promoter motif matches that lie in conserved elements or pass the FunTFBS conservation filter

Targets with a motif in a conserved element, continued:
Rsa1.0_01390.1_g00004.1, Rsa1.0_00190.1_g00052.1, Rsa1.0_00416.1_g00020.1, Rsa1.0_00354.1_g00011.1, Rsa1.0_00385.1_g00004.1, Rsa1.0_00128.1_g00011.1, Rsa1.0_00301.1_g00056.1, Rsa1.0_00474.1_g00005.1, Rsa1.0_03948.1_g00001.1, Rsa1.0_00078.1_g00035.1, Rsa1.0_00280.1_g00005.1, Rsa1.0_01701.1_g00009.1, Rsa1.0_00179.1_g00012.1, Rsa1.0_00092.1_g00065.1, Rsa1.0_00556.1_g00013.1, Rsa1.0_02120.1_g00003.1, Rsa1.0_00415.1_g00012.1, Rsa1.0_00321.1_g00003.1, Rsa1.0_01449.1_g00007.1, Rsa1.0_01955.1_g00005.1, Rsa1.0_01908.1_g00005.1, Rsa1.0_00940.1_g00002.1, Rsa1.0_05979.1_g00002.1, Rsa1.0_04010.1_g00001.1, Rsa1.0_00301.1_g00045.1,
Rsa1.0_00198.1_g00027.1, Rsa1.0_05410.1_g00002.1, Rsa1.0_01573.1_g00001.1, Rsa1.0_00130.1_g00003.1, Rsa1.0_00507.1_g00004.1, Rsa1.0_02034.1_g00006.1, Rsa1.0_06034.1_g00001.1, Rsa1.0_01296.1_g00011.1, Rsa1.0_00017.1_g00136.1, Rsa1.0_01573.1_g00002.1, Rsa1.0_00040.1_g00019.1, Rsa1.0_01071.1_g00005.1, Rsa1.0_00485.1_g00012.1, Rsa1.0_00087.1_g00104.1, Rsa1.0_01998.1_g00004.1, Rsa1.0_00247.1_g00013.1, Rsa1.0_00601.1_g00009.1, Rsa1.0_01492.1_g00008.1, Rsa1.0_00551.1_g00006.1, Rsa1.0_03842.1_g00003.1, Rsa1.0_03780.1_g00001.1, Rsa1.0_00278.1_g00029.1, Rsa1.0_02000.1_g00005.1, Rsa1.0_00389.1_g00006.1, Rsa1.0_00793.1_g00013.1,
Rsa1.0_04296.1_g00005.1, Rsa1.0_01352.1_g00004.1, Rsa1.0_00047.1_g00027.1, Rsa1.0_00577.1_g00024.1, Rsa1.0_02289.1_g00004.1, Rsa1.0_06545.1_g00003.1, Rsa1.0_01955.1_g00006.1, Rsa1.0_01173.1_g00007.1, Rsa1.0_01046.1_g00004.1, Rsa1.0_00016.1_g00025.1, Rsa1.0_04444.1_g00002.1, Rsa1.0_01595.1_g00003.1, Rsa1.0_01401.1_g00008.1, Rsa1.0_00556.1_g00012.1, Rsa1.0_00329.1_g00037.1, Rsa1.0_01924.1_g00001.1, Rsa1.0_04057.1_g00002.1, Rsa1.0_00027.1_g00024.1, Rsa1.0_00043.1_g00034.1, Rsa1.0_05421.1_g00002.1, Rsa1.0_00005.1_g00022.1, Rsa1.0_04273.1_g00001.1, Rsa1.0_05884.1_g00003.1, Rsa1.0_02584.1_g00004.1, Rsa1.0_00065.1_g00028.1,
Rsa1.0_02320.1_g00002.1, Rsa1.0_02043.1_g00012.1, Rsa1.0_00179.1_g00039.1, Rsa1.0_00008.1_g00042.1, Rsa1.0_00009.1_g00020.1, Rsa1.0_00029.1_g00007.1, Rsa1.0_00142.1_g00021.1, Rsa1.0_00019.1_g00014.1, Rsa1.0_00437.1_g00003.1, Rsa1.0_00115.1_g00010.1, Rsa1.0_00538.1_g00001.1, Rsa1.0_00437.1_g00007.1, Rsa1.0_00663.1_g00010.1, Rsa1.0_00029.1_g00035.1, Rsa1.0_00580.1_g00017.1, Rsa1.0_06721.1_g00001.1, Rsa1.0_00025.1_g00003.1, Rsa1.0_00576.1_g00001.1, Rsa1.0_00732.1_g00014.1, Rsa1.0_01438.1_g00001.1, Rsa1.0_00506.1_g00003.1, Rsa1.0_00421.1_g00014.1, Rsa1.0_00165.1_g00007.1, Rsa1.0_02439.1_g00003.1, Rsa1.0_00035.1_g00016.1,
Rsa1.0_01166.1_g00005.1, Rsa1.0_01992.1_g00004.1, Rsa1.0_02582.1_g00001.1, Rsa1.0_00458.1_g00012.1, Rsa1.0_00694.1_g00014.1, Rsa1.0_00910.1_g00009.1, Rsa1.0_02821.1_g00001.1, Rsa1.0_00303.1_g00001.1, Rsa1.0_03521.1_g00009.1, Rsa1.0_00078.1_g00008.1, Rsa1.0_00505.1_g00010.1, Rsa1.0_00008.1_g00043.1, Rsa1.0_04563.1_g00004.1, Rsa1.0_00632.1_g00025.1, Rsa1.0_00045.1_g00021.1, Rsa1.0_02148.1_g00005.1, Rsa1.0_00577.1_g00025.1, Rsa1.0_01484.1_g00009.1, Rsa1.0_01691.1_g00002.1, Rsa1.0_00551.1_g00007.1, Rsa1.0_04279.1_g00001.1, Rsa1.0_00010.1_g00004.1, Rsa1.0_02340.1_g00008.1, Rsa1.0_00179.1_g00026.1, Rsa1.0_04079.1_g00005.1,
Rsa1.0_00150.1_g00024.1, Rsa1.0_00542.1_g00007.1, Rsa1.0_00187.1_g00013.1, Rsa1.0_05942.1_g00004.1, Rsa1.0_00198.1_g00009.1, Rsa1.0_00697.1_g00006.1, Rsa1.0_06865.1_g00002.1, Rsa1.0_00427.1_g00003.1, Rsa1.0_00047.1_g00032.1, Rsa1.0_00497.1_g00020.1, Rsa1.0_00110.1_g00024.1, Rsa1.0_00035.1_g00031.1, Rsa1.0_07008.1_g00001.1, Rsa1.0_01651.1_g00007.1, Rsa1.0_01945.1_g00004.1, Rsa1.0_00009.1_g00053.1, Rsa1.0_05785.1_g00001.1, Rsa1.0_01422.1_g00004.1, Rsa1.0_00127.1_g00012.1, Rsa1.0_00198.1_g00028.1, Rsa1.0_00437.1_g00014.1, Rsa1.0_01469.1_g00004.1, Rsa1.0_00221.1_g00009.1, Rsa1.0_00087.1_g00026.1, Rsa1.0_03271.1_g00003.1,
Rsa1.0_06088.1_g00001.1, Rsa1.0_02840.1_g00002.1, Rsa1.0_00867.1_g00012.1, Rsa1.0_00166.1_g00008.1, Rsa1.0_00092.1_g00025.1, Rsa1.0_01434.1_g00007.1, Rsa1.0_00711.1_g00013.1, Rsa1.0_00017.1_g00116.1, Rsa1.0_00635.1_g00003.1, Rsa1.0_00253.1_g00022.1, Rsa1.0_06021.1_g00002.1, Rsa1.0_01414.1_g00006.1, Rsa1.0_00344.1_g00019.1, Rsa1.0_01086.1_g00001.1, Rsa1.0_04848.1_g00001.1, Rsa1.0_00128.1_g00010.1, Rsa1.0_00419.1_g00021.1, Rsa1.0_00116.1_g00031.1, Rsa1.0_04422.1_g00004.1, Rsa1.0_01969.1_g00005.1, Rsa1.0_00978.1_g00005.1, Rsa1.0_01495.1_g00006.1, Rsa1.0_00920.1_g00012.1, Rsa1.0_00524.1_g00024.1, Rsa1.0_00037.1_g00019.1,
Rsa1.0_00211.1_g00028.1, Rsa1.0_03125.1_g00007.1, Rsa1.0_01071.1_g00001.1, Rsa1.0_00196.1_g00009.1, Rsa1.0_00247.1_g00018.1, Rsa1.0_00123.1_g00057.1, Rsa1.0_06386.1_g00001.1, Rsa1.0_00038.1_g00024.1, Rsa1.0_00088.1_g00004.1, Rsa1.0_02030.1_g00010.1, Rsa1.0_00363.1_g00019.1, Rsa1.0_03057.1_g00003.1, Rsa1.0_00512.1_g00005.1, Rsa1.0_00382.1_g00030.1, Rsa1.0_00085.1_g00009.1, Rsa1.0_02212.1_g00010.1, Rsa1.0_00087.1_g00093.1, Rsa1.0_00116.1_g00026.1, Rsa1.0_06710.1_g00001.1, Rsa1.0_02099.1_g00003.1, Rsa1.0_00763.1_g00006.1, Rsa1.0_01016.1_g00013.1, Rsa1.0_02737.1_g00003.1, Rsa1.0_02869.1_g00004.1, Rsa1.0_00005.1_g00023.1,
Rsa1.0_01323.1_g00005.1, Rsa1.0_00285.1_g00006.1, Rsa1.0_00087.1_g00060.1, Rsa1.0_00642.1_g00023.1, Rsa1.0_01039.1_g00011.1, Rsa1.0_02505.1_g00006.1, Rsa1.0_02400.1_g00005.1, Rsa1.0_00093.1_g00033.1, Rsa1.0_04184.1_g00003.1, Rsa1.0_00040.1_g00020.1, Rsa1.0_02730.1_g00001.1, Rsa1.0_00306.1_g00013.1, Rsa1.0_00165.1_g00006.1, Rsa1.0_01001.1_g00004.1, Rsa1.0_06113.1_g00002.1, Rsa1.0_00439.1_g00007.1, Rsa1.0_00087.1_g00027.1, Rsa1.0_03524.1_g00005.1, Rsa1.0_00230.1_g00001.1, Rsa1.0_00122.1_g00029.1, Rsa1.0_00116.1_g00037.1, Rsa1.0_00067.1_g00017.1, Rsa1.0_04288.1_g00005.1, Rsa1.0_00144.1_g00002.1, Rsa1.0_00320.1_g00017.1,
Rsa1.0_00002.1_g00069.1, Rsa1.0_01453.1_g00006.1, Rsa1.0_00237.1_g00001.1, Rsa1.0_03155.1_g00002.1, Rsa1.0_00734.1_g00007.1, Rsa1.0_03498.1_g00006.1, Rsa1.0_00386.1_g00022.1, Rsa1.0_01328.1_g00002.1, Rsa1.0_00121.1_g00019.1, Rsa1.0_00017.1_g00023.1, Rsa1.0_00134.1_g00038.1, Rsa1.0_01419.1_g00007.1, Rsa1.0_00357.1_g00011.1, Rsa1.0_00033.1_g00038.1, Rsa1.0_00017.1_g00084.1, Rsa1.0_04942.1_g00005.1, Rsa1.0_01147.1_g00001.1, Rsa1.0_06566.1_g00003.1, Rsa1.0_03019.1_g00003.1, Rsa1.0_07010.1_g00002.1, Rsa1.0_04852.1_g00005.1, Rsa1.0_01763.1_g00001.1, Rsa1.0_00629.1_g00011.1, Rsa1.0_02622.1_g00003.1, Rsa1.0_00960.1_g00003.1,
Rsa1.0_00190.1_g00003.1, Rsa1.0_00930.1_g00004.1, Rsa1.0_03378.1_g00005.1, Rsa1.0_02343.1_g00001.1, Rsa1.0_00734.1_g00013.1, Rsa1.0_02803.1_g00007.1, Rsa1.0_00627.1_g00005.1, Rsa1.0_03962.1_g00003.1, Rsa1.0_05864.1_g00003.1, Rsa1.0_00018.1_g00034.1, Rsa1.0_05906.1_g00004.1, Rsa1.0_05217.1_g00007.1, Rsa1.0_00067.1_g00069.1, Rsa1.0_00067.1_g00064.1, Rsa1.0_00127.1_g00032.1, Rsa1.0_02053.1_g00007.1, Rsa1.0_00476.1_g00024.1, Rsa1.0_00856.1_g00003.1, Rsa1.0_00460.1_g00023.1, Rsa1.0_00181.1_g00008.1, Rsa1.0_01988.1_g00001.1, Rsa1.0_01355.1_g00013.1, Rsa1.0_03956.1_g00006.1, Rsa1.0_02700.1_g00002.1, Rsa1.0_00384.1_g00018.1,
Rsa1.0_00134.1_g00001.1, Rsa1.0_00284.1_g00004.1, Rsa1.0_04819.1_g00001.1, Rsa1.0_00088.1_g00003.1, Rsa1.0_00383.1_g00013.1, Rsa1.0_00582.1_g00017.1, Rsa1.0_00129.1_g00016.1, Rsa1.0_00883.1_g00015.1, Rsa1.0_03022.1_g00002.1, Rsa1.0_04369.1_g00004.1, Rsa1.0_00654.1_g00007.1, Rsa1.0_01218.1_g00003.1, Rsa1.0_02086.1_g00002.1, Rsa1.0_00056.1_g00066.1, Rsa1.0_04894.1_g00004.1, Rsa1.0_00073.1_g00014.1, Rsa1.0_04142.1_g00006.1, Rsa1.0_02454.1_g00004.1, Rsa1.0_00092.1_g00008.1, Rsa1.0_04422.1_g00003.1, Rsa1.0_00100.1_g00033.1, Rsa1.0_00082.1_g00001.1, Rsa1.0_04859.1_g00002.1, Rsa1.0_00706.1_g00020.1, Rsa1.0_00329.1_g00007.1,
Rsa1.0_00434.1_g00001.1, Rsa1.0_01118.1_g00003.1, Rsa1.0_00485.1_g00009.1, Rsa1.0_00092.1_g00035.1, Rsa1.0_00436.1_g00001.1, Rsa1.0_00048.1_g00031.1, Rsa1.0_01789.1_g00003.1, Rsa1.0_00360.1_g00016.1, Rsa1.0_03019.1_g00004.1, Rsa1.0_01749.1_g00003.1, Rsa1.0_00193.1_g00006.1, Rsa1.0_01194.1_g00007.1, Rsa1.0_00194.1_g00003.1, Rsa1.0_00009.1_g00016.1, Rsa1.0_00119.1_g00055.1, Rsa1.0_02930.1_g00007.1, Rsa1.0_05043.1_g00002.1, Rsa1.0_05910.1_g00002.1, Rsa1.0_04211.1_g00003.1, Rsa1.0_01466.1_g00010.1, Rsa1.0_00087.1_g00069.1, Rsa1.0_01587.1_g00005.1, Rsa1.0_03860.1_g00004.1, Rsa1.0_07996.1_g00004.1, Rsa1.0_01800.1_g00001.1,
Rsa1.0_00811.1_g00004.1, Rsa1.0_00223.1_g00015.1, Rsa1.0_02157.1_g00012.1, Rsa1.0_02922.1_g00001.1, Rsa1.0_01527.1_g00006.1, Rsa1.0_00959.1_g00014.1, Rsa1.0_00019.1_g00070.1, Rsa1.0_00080.1_g00009.1, Rsa1.0_02116.1_g00003.1, Rsa1.0_01137.1_g00007.1, Rsa1.0_00008.1_g00015.1, Rsa1.0_02884.1_g00005.1, Rsa1.0_00620.1_g00002.1, Rsa1.0_01677.1_g00001.1, Rsa1.0_00127.1_g00033.1, Rsa1.0_01626.1_g00005.1, Rsa1.0_00313.1_g00003.1, Rsa1.0_00196.1_g00020.1, Rsa1.0_00359.1_g00016.1, Rsa1.0_00080.1_g00005.1, Rsa1.0_00383.1_g00038.1, Rsa1.0_01360.1_g00010.1, Rsa1.0_00324.1_g00021.1, Rsa1.0_00542.1_g00006.1, Rsa1.0_00773.1_g00004.1,
Rsa1.0_00027.1_g00057.1, Rsa1.0_00525.1_g00005.1, Rsa1.0_00433.1_g00003.1, Rsa1.0_05669.1_g00003.1, Rsa1.0_05255.1_g00001.1, Rsa1.0_02244.1_g00001.1, Rsa1.0_00651.1_g00014.1, Rsa1.0_05739.1_g00001.1, Rsa1.0_00069.1_g00028.1, Rsa1.0_00128.1_g00029.1, Rsa1.0_00468.1_g00001.1, Rsa1.0_00915.1_g00011.1, Rsa1.0_00363.1_g00011.1, Rsa1.0_01409.1_g00004.1, Rsa1.0_02431.1_g00006.1, Rsa1.0_00073.1_g00011.1, Rsa1.0_06699.1_g00001.1, Rsa1.0_00026.1_g00014.1, Rsa1.0_06168.1_g00003.1, Rsa1.0_00375.1_g00015.1, Rsa1.0_00198.1_g00039.1, Rsa1.0_00873.1_g00003.1, Rsa1.0_02303.1_g00005.1, Rsa1.0_02003.1_g00007.1, Rsa1.0_00876.1_g00008.1,
Rsa1.0_01926.1_g00004.1, Rsa1.0_00821.1_g00002.1, Rsa1.0_00961.1_g00006.1, Rsa1.0_01186.1_g00004.1, Rsa1.0_01949.1_g00001.1, Rsa1.0_00414.1_g00025.1, Rsa1.0_00165.1_g00011.1, Rsa1.0_01559.1_g00010.1, Rsa1.0_01044.1_g00005.1, Rsa1.0_00657.1_g00013.1, Rsa1.0_04833.1_g00005.1, Rsa1.0_00518.1_g00014.1, Rsa1.0_03490.1_g00001.1, Rsa1.0_01957.1_g00007.1, Rsa1.0_02228.1_g00009.1, Rsa1.0_00156.1_g00028.1, Rsa1.0_01521.1_g00015.1, Rsa1.0_00575.1_g00011.1, Rsa1.0_06522.1_g00002.1, Rsa1.0_00427.1_g00009.1, Rsa1.0_02008.1_g00007.1, Rsa1.0_01206.1_g00006.1, Rsa1.0_00604.1_g00009.1, Rsa1.0_06168.1_g00001.1, Rsa1.0_00454.1_g00005.1,
Rsa1.0_01007.1_g00008.1, Rsa1.0_03350.1_g00003.1, Rsa1.0_00796.1_g00013.1, Rsa1.0_01541.1_g00008.1, Rsa1.0_00345.1_g00003.1, Rsa1.0_00425.1_g00008.1, Rsa1.0_00024.1_g00028.1, Rsa1.0_02648.1_g00004.1, Rsa1.0_00251.1_g00047.1, Rsa1.0_02820.1_g00001.1, Rsa1.0_04651.1_g00002.1, Rsa1.0_01397.1_g00014.1, Rsa1.0_00031.1_g00041.1, Rsa1.0_02416.1_g00005.1, Rsa1.0_00131.1_g00051.1, Rsa1.0_00482.1_g00003.1, Rsa1.0_00525.1_g00017.1, Rsa1.0_00363.1_g00002.1, Rsa1.0_01919.1_g00006.1, Rsa1.0_00121.1_g00023.1, Rsa1.0_00999.1_g00001.1, Rsa1.0_03448.1_g00006.1, Rsa1.0_00104.1_g00043.1, Rsa1.0_03962.1_g00002.1, Rsa1.0_01336.1_g00009.1,
Rsa1.0_00107.1_g00059.1, Rsa1.0_01696.1_g00019.1, Rsa1.0_03890.1_g00007.1, Rsa1.0_00019.1_g00027.1, Rsa1.0_00632.1_g00023.1, Rsa1.0_00397.1_g00008.1, Rsa1.0_02706.1_g00002.1, Rsa1.0_03561.1_g00002.1, Rsa1.0_06952.1_g00001.1, Rsa1.0_00694.1_g00013.1, Rsa1.0_00910.1_g00008.1, Rsa1.0_05130.1_g00006.1, Rsa1.0_04295.1_g00002.1, Rsa1.0_05217.1_g00003.1, Rsa1.0_00035.1_g00002.1, Rsa1.0_00952.1_g00001.1, Rsa1.0_03028.1_g00002.1, Rsa1.0_00093.1_g00041.1, Rsa1.0_00773.1_g00003.1, Rsa1.0_01088.1_g00007.1, Rsa1.0_00884.1_g00004.1, Rsa1.0_00171.1_g00016.1, Rsa1.0_00380.1_g00002.1, Rsa1.0_02008.1_g00008.1, Rsa1.0_00955.1_g00006.1,
Rsa1.0_05748.1_g00002.1, Rsa1.0_00047.1_g00035.1, Rsa1.0_00024.1_g00019.1, Rsa1.0_00550.1_g00013.1, Rsa1.0_00635.1_g00004.1, Rsa1.0_03057.1_g00004.1, Rsa1.0_00269.1_g00009.1, Rsa1.0_03524.1_g00004.1, Rsa1.0_02777.1_g00005.1, Rsa1.0_03085.1_g00003.1, Rsa1.0_01369.1_g00002.1, Rsa1.0_00359.1_g00007.1, Rsa1.0_06439.1_g00002.1, Rsa1.0_01439.1_g00005.1, Rsa1.0_00055.1_g00006.1, Rsa1.0_00387.1_g00019.1, Rsa1.0_05367.1_g00003.1, Rsa1.0_00570.1_g00002.1, Rsa1.0_00064.1_g00052.1, Rsa1.0_00025.1_g00009.1, Rsa1.0_03835.1_g00002.1, Rsa1.0_00646.1_g00005.1, Rsa1.0_01463.1_g00003.1, Rsa1.0_00658.1_g00004.1, Rsa1.0_02085.1_g00002.1,
Rsa1.0_02910.1_g00005.1, Rsa1.0_02423.1_g00002.1, Rsa1.0_00065.1_g00073.1, Rsa1.0_03834.1_g00004.1, Rsa1.0_02592.1_g00001.1, Rsa1.0_02588.1_g00008.1, Rsa1.0_01233.1_g00003.1, Rsa1.0_00583.1_g00007.1, Rsa1.0_00038.1_g00034.1, Rsa1.0_00100.1_g00017.1, Rsa1.0_00413.1_g00013.1, Rsa1.0_03158.1_g00003.1, Rsa1.0_00149.1_g00002.1, Rsa1.0_00708.1_g00003.1, Rsa1.0_00876.1_g00013.1, Rsa1.0_01519.1_g00009.1, Rsa1.0_03521.1_g00008.1, Rsa1.0_05217.1_g00002.1, Rsa1.0_00052.1_g00017.1, Rsa1.0_01838.1_g00007.1, Rsa1.0_03225.1_g00004.1, Rsa1.0_00422.1_g00008.1, Rsa1.0_00394.1_g00025.1, Rsa1.0_00016.1_g00077.1, Rsa1.0_00319.1_g00003.1,
Rsa1.0_02000.1_g00004.1, Rsa1.0_00632.1_g00026.1, Rsa1.0_01081.1_g00003.1, Rsa1.0_00741.1_g00005.1, Rsa1.0_04238.1_g00003.1, Rsa1.0_01411.1_g00005.1, Rsa1.0_00920.1_g00027.1, Rsa1.0_03605.1_g00003.1, Rsa1.0_00277.1_g00010.1, Rsa1.0_01763.1_g00005.1, Rsa1.0_00543.1_g00014.1, Rsa1.0_00025.1_g00030.1, Rsa1.0_02295.1_g00005.1, Rsa1.0_00235.1_g00020.1, Rsa1.0_00055.1_g00023.1, Rsa1.0_00576.1_g00013.1, Rsa1.0_05081.1_g00002.1, Rsa1.0_02878.1_g00003.1, Rsa1.0_00097.1_g00013.1, Rsa1.0_01968.1_g00002.1, Rsa1.0_04005.1_g00005.1, Rsa1.0_00156.1_g00008.1, Rsa1.0_00401.1_g00003.1, Rsa1.0_00191.1_g00006.1, Rsa1.0_00697.1_g00005.1,
Rsa1.0_00827.1_g00012.1, Rsa1.0_02168.1_g00001.1, Rsa1.0_04859.1_g00003.1, Rsa1.0_00617.1_g00010.1, Rsa1.0_00115.1_g00021.1, Rsa1.0_00342.1_g00002.1, Rsa1.0_01512.1_g00007.1, Rsa1.0_00916.1_g00006.1, Rsa1.0_01183.1_g00005.1, Rsa1.0_01643.1_g00008.1, Rsa1.0_02416.1_g00004.1, Rsa1.0_02673.1_g00007.1, Rsa1.0_02911.1_g00007.1, Rsa1.0_05669.1_g00001.1, Rsa1.0_02715.1_g00007.1, Rsa1.0_00044.1_g00060.1, Rsa1.0_02219.1_g00001.1, Rsa1.0_00230.1_g00016.1, Rsa1.0_00064.1_g00019.1, Rsa1.0_00123.1_g00056.1, Rsa1.0_00273.1_g00007.1, Rsa1.0_06940.1_g00002.1, Rsa1.0_01206.1_g00005.1, Rsa1.0_01960.1_g00003.1, Rsa1.0_00080.1_g00001.1,
Rsa1.0_00509.1_g00008.1, Rsa1.0_01542.1_g00003.1, Rsa1.0_00284.1_g00015.1, Rsa1.0_03774.1_g00004.1, Rsa1.0_03319.1_g00002.1, Rsa1.0_00519.1_g00007.1, Rsa1.0_01023.1_g00004.1, Rsa1.0_00796.1_g00009.1, Rsa1.0_00269.1_g00044.1, Rsa1.0_00466.1_g00003.1, Rsa1.0_01125.1_g00006.1, Rsa1.0_00545.1_g00010.1, Rsa1.0_00833.1_g00001.1, Rsa1.0_03280.1_g00005.1, Rsa1.0_01735.1_g00002.1, Rsa1.0_02922.1_g00010.1, Rsa1.0_00121.1_g00027.1, Rsa1.0_01579.1_g00005.1, Rsa1.0_05984.1_g00004.1, Rsa1.0_01192.1_g00004.1, Rsa1.0_00154.1_g00017.1, Rsa1.0_01077.1_g00015.1, Rsa1.0_02199.1_g00004.1, Rsa1.0_00925.1_g00007.1, Rsa1.0_04090.1_g00002.1,
Rsa1.0_00027.1_g00029.1, Rsa1.0_00088.1_g00026.1, Rsa1.0_00772.1_g00008.1, Rsa1.0_00034.1_g00011.1, Rsa1.0_00906.1_g00004.1, Rsa1.0_01001.1_g00003.1, Rsa1.0_00460.1_g00007.1, Rsa1.0_00107.1_g00060.1, Rsa1.0_02470.1_g00001.1, Rsa1.0_00546.1_g00003.1, Rsa1.0_05422.1_g00001.1, Rsa1.0_01806.1_g00008.1, Rsa1.0_06599.1_g00001.1, Rsa1.0_00112.1_g00032.1, Rsa1.0_01409.1_g00003.1, Rsa1.0_02346.1_g00005.1, Rsa1.0_03225.1_g00003.1, Rsa1.0_00233.1_g00001.1, Rsa1.0_00321.1_g00013.1, Rsa1.0_01926.1_g00003.1, Rsa1.0_00305.1_g00005.1, Rsa1.0_02852.1_g00004.1, Rsa1.0_00058.1_g00019.1, Rsa1.0_03037.1_g00006.1, Rsa1.0_00152.1_g00021.1,
Rsa1.0_00389.1_g00018.1, Rsa1.0_00402.1_g00004.1, Rsa1.0_00020.1_g00048.1, Rsa1.0_01211.1_g00005.1, Rsa1.0_02020.1_g00015.1, Rsa1.0_00853.1_g00001.1, Rsa1.0_01895.1_g00004.1, Rsa1.0_00087.1_g00089.1, Rsa1.0_00058.1_g00023.1, Rsa1.0_01070.1_g00006.1, Rsa1.0_02551.1_g00006.1, Rsa1.0_00034.1_g00014.1, Rsa1.0_00194.1_g00008.1, Rsa1.0_01411.1_g00004.1, Rsa1.0_00580.1_g00008.1, Rsa1.0_01583.1_g00003.1, Rsa1.0_05884.1_g00002.1, Rsa1.0_00030.1_g00014.1, Rsa1.0_03977.1_g00001.1, Rsa1.0_00782.1_g00014.1, Rsa1.0_00036.1_g00037.1, Rsa1.0_00513.1_g00015.1, Rsa1.0_05081.1_g00003.1, Rsa1.0_00019.1_g00056.1, Rsa1.0_02432.1_g00006.1,
Rsa1.0_00031.1_g00019.1, Rsa1.0_00990.1_g00011.1, Rsa1.0_00676.1_g00006.1, Rsa1.0_00246.1_g00020.1, Rsa1.0_00580.1_g00009.1, Rsa1.0_00008.1_g00033.1, Rsa1.0_00233.1_g00002.1, Rsa1.0_01521.1_g00016.1, Rsa1.0_01979.1_g00008.1, Rsa1.0_01865.1_g00008.1, Rsa1.0_03243.1_g00003.1, Rsa1.0_00867.1_g00009.1, Rsa1.0_01149.1_g00013.1, Rsa1.0_00055.1_g00031.1, Rsa1.0_01112.1_g00002.1, Rsa1.0_01018.1_g00005.1, Rsa1.0_00541.1_g00006.1, Rsa1.0_05407.1_g00001.1, Rsa1.0_00767.1_g00011.1, Rsa1.0_00826.1_g00014.1, Rsa1.0_00178.1_g00007.1, Rsa1.0_00869.1_g00010.1, Rsa1.0_02314.1_g00004.1, Rsa1.0_00218.1_g00025.1, Rsa1.0_01281.1_g00003.1,
Rsa1.0_00263.1_g00018.1, Rsa1.0_00869.1_g00009.1, Rsa1.0_04249.1_g00003.1, Rsa1.0_00418.1_g00020.1, Rsa1.0_02043.1_g00009.1, Rsa1.0_00428.1_g00005.1, Rsa1.0_00197.1_g00007.1, Rsa1.0_00137.1_g00017.1, Rsa1.0_01434.1_g00012.1, Rsa1.0_00038.1_g00025.1, Rsa1.0_00031.1_g00022.1, Rsa1.0_01263.1_g00010.1, Rsa1.0_00866.1_g00007.1, Rsa1.0_00881.1_g00008.1, Rsa1.0_00253.1_g00021.1, Rsa1.0_04225.1_g00001.1, Rsa1.0_03477.1_g00003.1, Rsa1.0_00116.1_g00020.1, Rsa1.0_00107.1_g00054.1, Rsa1.0_00251.1_g00009.1, Rsa1.0_01996.1_g00003.1, Rsa1.0_00080.1_g00010.1, Rsa1.0_02422.1_g00007.1, Rsa1.0_00354.1_g00005.1, Rsa1.0_00301.1_g00026.1,
Rsa1.0_02913.1_g00004.1, Rsa1.0_05230.1_g00001.1, Rsa1.0_00611.1_g00005.1, Rsa1.0_01452.1_g00007.1, Rsa1.0_00018.1_g00069.1, Rsa1.0_01046.1_g00011.1, Rsa1.0_02896.1_g00004.1, Rsa1.0_00505.1_g00017.1, Rsa1.0_00196.1_g00008.1, Rsa1.0_00802.1_g00007.1, Rsa1.0_00682.1_g00005.1, Rsa1.0_00553.1_g00005.1, Rsa1.0_00174.1_g00010.1, Rsa1.0_00055.1_g00030.1, Rsa1.0_00080.1_g00023.1, Rsa1.0_05804.1_g00003.1, Rsa1.0_01292.1_g00004.1, Rsa1.0_01806.1_g00007.1, Rsa1.0_00863.1_g00012.1, Rsa1.0_00933.1_g00004.1, Rsa1.0_01043.1_g00003.1, Rsa1.0_00427.1_g00011.1, Rsa1.0_00092.1_g00034.1, Rsa1.0_03223.1_g00004.1, Rsa1.0_02561.1_g00006.1,
Rsa1.0_00273.1_g00036.1, Rsa1.0_00546.1_g00002.1, Rsa1.0_01410.1_g00008.1, Rsa1.0_00078.1_g00034.1, Rsa1.0_01126.1_g00005.1, Rsa1.0_01701.1_g00007.1, Rsa1.0_00312.1_g00008.1, Rsa1.0_04286.1_g00002.1, Rsa1.0_03295.1_g00003.1, Rsa1.0_01478.1_g00001.1, Rsa1.0_00218.1_g00030.1, Rsa1.0_00054.1_g00005.1, Rsa1.0_01128.1_g00008.1, Rsa1.0_01568.1_g00002.1, Rsa1.0_01496.1_g00003.1, Rsa1.0_00888.1_g00013.1, Rsa1.0_00028.1_g00019.1, Rsa1.0_05134.1_g00004.1, Rsa1.0_00237.1_g00012.1, Rsa1.0_00237.1_g00002.1, Rsa1.0_00628.1_g00025.1, Rsa1.0_00116.1_g00036.1, Rsa1.0_00294.1_g00008.1, Rsa1.0_06009.1_g00002.1, Rsa1.0_00409.1_g00019.1,
Rsa1.0_02027.1_g00003.1, Rsa1.0_02588.1_g00009.1, Rsa1.0_03037.1_g00005.1, Rsa1.0_00552.1_g00020.1, Rsa1.0_02601.1_g00005.1, Rsa1.0_01701.1_g00015.1, Rsa1.0_03606.1_g00002.1, Rsa1.0_01313.1_g00002.1, Rsa1.0_00087.1_g00112.1, Rsa1.0_00374.1_g00022.1, Rsa1.0_00119.1_g00004.1, Rsa1.0_00348.1_g00001.1, Rsa1.0_00707.1_g00027.1, Rsa1.0_04975.1_g00001.1, Rsa1.0_00250.1_g00015.1, Rsa1.0_02975.1_g00005.1, Rsa1.0_00484.1_g00017.1, Rsa1.0_04266.1_g00001.1, Rsa1.0_02477.1_g00003.1, Rsa1.0_00766.1_g00007.1, Rsa1.0_01394.1_g00006.1, Rsa1.0_00133.1_g00013.1, Rsa1.0_01352.1_g00006.1, Rsa1.0_01734.1_g00002.1, Rsa1.0_00069.1_g00040.1,
Rsa1.0_01559.1_g00011.1, Rsa1.0_01865.1_g00006.1, Rsa1.0_02896.1_g00005.1, Rsa1.0_00191.1_g00030.1, Rsa1.0_01651.1_g00005.1, Rsa1.0_05435.1_g00003.1, Rsa1.0_01602.1_g00006.1, Rsa1.0_04852.1_g00006.1, Rsa1.0_00116.1_g00003.1, Rsa1.0_00161.1_g00022.1, Rsa1.0_00134.1_g00019.1, Rsa1.0_00119.1_g00023.1, Rsa1.0_04248.1_g00004.1, Rsa1.0_00201.1_g00009.1, Rsa1.0_00018.1_g00061.1, Rsa1.0_00158.1_g00002.1, Rsa1.0_03190.1_g00004.1, Rsa1.0_01960.1_g00004.1, Rsa1.0_01478.1_g00002.1, Rsa1.0_05007.1_g00002.1, Rsa1.0_01396.1_g00003.1, Rsa1.0_02346.1_g00004.1, Rsa1.0_01806.1_g00004.1, Rsa1.0_01076.1_g00009.1, Rsa1.0_00030.1_g00043.1,
Rsa1.0_05665.1_g00002.1, Rsa1.0_00006.1_g00043.1, Rsa1.0_04857.1_g00002.1, Rsa1.0_03996.1_g00002.1, Rsa1.0_00332.1_g00009.1, Rsa1.0_00627.1_g00004.1, Rsa1.0_00481.1_g00010.1, Rsa1.0_00351.1_g00011.1, Rsa1.0_07996.1_g00003.1, Rsa1.0_03249.1_g00007.1, Rsa1.0_00821.1_g00003.1, Rsa1.0_01234.1_g00008.1, Rsa1.0_00678.1_g00014.1, Rsa1.0_00699.1_g00001.1, Rsa1.0_00804.1_g00002.1, Rsa1.0_00273.1_g00009.1, Rsa1.0_06040.1_g00002.1, Rsa1.0_01696.1_g00016.1, Rsa1.0_02947.1_g00003.1, Rsa1.0_06488.1_g00005.1, Rsa1.0_02196.1_g00005.1, Rsa1.0_03255.1_g00002.1, Rsa1.0_00739.1_g00002.1, Rsa1.0_01992.1_g00005.1
